Glycerolipid metabolism - Lysobacter arenosi
KEGG pathway lare00561
Organism: Lysobacter arenosi (Prokaryotes > Bacteria > other Gammaproteobacteria > Lysobacter)
The steps and any description are KEGG's general ones. This genome's genes are matched to them by orthology.
Only part of this genome's gene assignments is listed here.
Class: Metabolism > Lipid metabolism

[Reactions]
sn-Glycerol 3-phosphate => 1-Acyl-sn-glycerol 3-phosphate. sn-Glycerol 3-phosphate + Acyl-CoA <=> 1-Acyl-sn-glycerol 3-phosphate + CoA (R00851, EC 2.3.1.15). Catalysed by glycerol-3-phosphate O-acyltransferase: plsB (HIV01_013275).
1,2-Diacyl-sn-glycerol => Triacylglycerol. Triacylglycerol + CoA <=> 1,2-Diacyl-sn-glycerol + Acyl-CoA (R02251, EC 2.3.1.20). Catalysed by wax synthase / diacylglycerol O-acyltransferase: HIV01_004140.
1,2-Diacyl-sn-glycerol => Phosphatidate. ATP + 1,2-Diacyl-sn-glycerol <=> ADP + Phosphatidate (R02240, EC 2.7.1.107). Catalysed by diacylglycerol kinase (ATP): HIV01_009255.
1,2-Diacyl-sn-glycerol => 1,2-Diacyl-3-alpha-D-glucosyl-sn-glycerol. UDP-glucose + 1,2-Diacyl-sn-glycerol <=> UDP + 1,2-Diacyl-3-alpha-D-glucosyl-sn-glycerol (R10850, EC 2.4.1.337). Catalysed by 1,2-diacylglycerol 3-alpha-glucosyltransferase: HIV01_006550.
D-Glycerate => 3-Phospho-D-glycerate. ATP + D-Glycerate <=> ADP + 3-Phospho-D-glycerate (R01514, EC 2.7.1.31). Catalysed by D-glycerate 3-kinase: HIV01_000090.
Glycerol <=> D-Glyceraldehyde. Glycerol + NADP+ <=> D-Glyceraldehyde + NADPH + H+ (R01041, EC 1.1.1.2). Catalysed by alcohol dehydrogenase (NADP+): HIV01_016025.
